Organism: Quercus lobata
Source: MapMan bin assignment (PLAZA 5.0)

Genes assigned to this bin (2):
- QL07p031555
- QL07p030484

MapMan bin: RNA processing > organelle machinery > pre-mRNA splicing > mitochondrial RNA splicing > group-II intron splicing > splicing factor (mTERF)
Identifier: 16.11.4.2.1.5
Parent bin: RNA processing > organelle machinery > pre-mRNA splicing > mitochondrial RNA splicing > group-II intron splicing
